Gut microbiome atlas model msp_1996: Purine metabolism
Organism: unclassified Candidatus Gastranaerophilales (metagenomic species pangenome msp_1996)
57 reactions.
The model file names no subsystems; reactions are grouped by the subsystem or pathway that their identifiers have in BiGG, VMH, KEGG or MetaCyc, so a group may be only a fragment of its pathway.

1. ATP pyrophosphate-lyase (cyclizing), EC 4.6.1.1
   ATP => PPi + cAMP  (cytosol)

2. Adenosine 3',5'-phosphate 5'-nucleotidohydrolase, EC 3.1.4.17
   H2O + cAMP => AMP  (cytosol)

3. AMP phosphoribohydrolase, EC 3.2.2.4
   H2O + AMP <=> ribose-5-phosphate + Adenine  (cytosol)

4. AMP:pyrophosphate phosphoribosyltransferase, EC 2.4.2.7, 2.4.2.8
   PRPP + Adenine => PPi + AMP  (cytosol)

5. Adenine aminohydrolase, EC 3.5.4.2
   H2O + H+ + Adenine => NH3 + HYXN  (cytosol)

6. IMP:pyrophosphate phosphoribosyltransferase, EC 2.4.2.8
   PRPP + HYXN => PPi + IMP  (cytosol)

7. Inosine 5'-monophosphate phosphohydrolase, EC 3.1.3.5, 3.1.3.5
   H2O + IMP => Phosphate + H+ + Inosine  (cytosol)

8. inosine:orthophosphate ribosyltransferase, EC 2.4.2.1, 2.4.2.15
   Phosphate + H+ + Inosine <=> HYXN + Ribose 1-phosphate  (cytosol)

9. Deoxyinosine:orthophosphate ribosyltransferase, EC 2.4.2.1, 2.4.2.4
   Phosphate + H+ + Deoxyinosine <=> HYXN + deoxyribose-1-phosphate  (cytosol)

10. Deoxyguanosine:orthophosphate ribosyltransferase, EC 2.4.2.1, 2.4.2.4
   Phosphate + H+ + Deoxyguanosine <=> Guanine + deoxyribose-1-phosphate  (cytosol)

11. GMP:pyrophosphate phosphoribosyltransferase, EC 2.4.2.7, 2.4.2.8, 2.4.2.22
   PRPP + Guanine => PPi + GMP  (cytosol)

12. ATP:(d)GMP phosphotransferase, EC 2.7.4.8
   ATP + GMP <=> ADP + GDP  (cytosol)

13. Guanosine 5'-monophosphate phosphohydrolase, EC 3.1.3.5, 3.1.3.5
   H2O + GMP => Phosphate + H+ + Guanosine  (cytosol)

14. guanosine:orthophosphate ribosyltransferase, EC 2.4.2.1, 2.4.2.15
   Phosphate + H+ + Guanosine <=> Guanine + Ribose 1-phosphate  (cytosol)

15. Adenosine:orthophosphate ribosyltransferase, EC 2.4.2.1
   Phosphate + H+ + Adenosine <=> Adenine + Ribose 1-phosphate  (cytosol)

16. Deoxyadenosine:orthophosphate ribosyltransferase, EC 2.4.2.1, 2.4.2.4
   Phosphate + H+ + Deoxyadenosine <=> Adenine + deoxyribose-1-phosphate  (cytosol)

17. Xanthosine:orthophosphate ribosyltransferase, EC 2.4.2.1
   Phosphate + H+ + Xanthosine <=> XAN + Ribose 1-phosphate  (cytosol)

18. XMP:pyrophosphate phosphoribosyltransferase, EC 2.4.2.22, 2.4.2.8
   PRPP + XAN => PPi + XMP  (cytosol)

19. IMP:NAD+ oxidoreductase, EC 1.1.1.205
   H2O + NAD + IMP <=> NADH + H+ + XMP  (cytosol)

20. Xanthosine-5'-phosphate:L-glutamine amido-ligase (AMP-forming), EC 6.3.5.2
   H2O + ATP + L-Glutamine + XMP => PPi + AMP + L-Glutamate + H+ + GMP  (cytosol)

21. Xanthosine 5'-phosphate phosphohydrolase, EC 3.1.3.5, 3.1.3.5
   H2O + XMP => Phosphate + H+ + Xanthosine  (cytosol)

22. IMP 1,2-hydrolase (decyclizing), EC 3.5.4.10
   H2O + IMP <=> FAICAR  (cytosol)

23. IMP:L-aspartate ligase (GDP-forming), EC 6.3.4.4
   GTP + L-Aspartate + IMP <=> Phosphate + GDP + 2 H+ + Adenylosuccinate  (cytosol)

24. N6-(1,2-Dicarboxyethyl)AMP AMP-lyase, EC 4.3.2.2
   Adenylosuccinate <=> AMP + Fumarate  (cytosol)

25. 1-(5'-Phosphoribosyl)-5-amino-4-(N-succinocarboxamide)-imidazole, EC 4.3.2.2
   SAICAR <=> Fumarate + AICAR  (cytosol)

26. 10-Formyltetrahydrofolate:5'-phosphoribosyl-5-amino-4-, EC 2.1.2.3
   10-Formyltetrahydrofolate + AICAR => Tetrahydrofolate + FAICAR  (cytosol)

27. Adenosine 5'-monophosphate phosphohydrolase, EC 3.1.3.5, 3.1.3.5
   H2O + AMP => Phosphate + H+ + Adenosine  (cytosol)

28. ATP:nucleoside-diphosphate phosphatransferase, EC 2.7.4.6
   ATP + GDP <=> ADP + GTP  (cytosol)

29. ATP:nucleoside-diphosphate phosphatransferase, EC 2.7.4.6
   ATP + NDP <=> ADP + NTP  (cytosol)

30. Guanosine 5'-triphosphate pyrophosphohydrolase, EC 3.6.1.8, 3.6.1.19
   H2O + GTP => PPi + GMP  (cytosol)

31. ATP:GTP 3'-pyrophosphotransferase, EC 2.7.6.5
   ATP + GTP => AMP + Guanosine 5'-triphosphate,3'-diphosphate  (cytosol)

32. Guanosine 3'-diphosphate 5'-triphosphate 5'-phosphohydrolase, EC 3.6.1.11, 3.6.1.40
   H2O + Guanosine 5'-triphosphate,3'-diphosphate => Phosphate + H+ + Guanosine 3',5'-bis(diphosphate)  (cytosol)

33. Guanosine-3',5'-bis(diphosphate) 3'-pyrophosphohydrolase, EC 3.1.7.2
   H2O + Guanosine 3',5'-bis(diphosphate) => PPi + GDP  (cytosol)

34. GTP:pyruvate O2-phosphotransferase, EC 2.7.1.40
   GDP + Phosphoenolpyruvate => Pyruvate + GTP  (cytosol)

35. GTP pyrophosphate-lyase (cyclizing), EC 4.6.1.1, 4.6.1.2
   GTP => PPi + cGMP  (cytosol)

36. ATP:nucleoside-diphosphate phosphatransferase, EC 2.7.4.6
   ATP + IDP <=> ADP + ITP  (cytosol)

37. Inosine 5'-triphosphate pyrophosphohydrolase, EC 3.6.1.8, 3.6.1.19
   H2O + ITP => PPi + IMP  (cytosol)

38. ADPribose ribophosphohydrolase, EC 3.6.1.13
   H2O + ADPribose => AMP + ribose-5-phosphate  (cytosol)

39. 5-Phosphoribosylamine:pyrophosphate phosphoribosyltransferase, EC 2.4.2.14
   H2O + L-Glutamine + PRPP => PPi + L-Glutamate + 5-Phosphoribosylamine  (cytosol)

40. 5-Phospho-D-ribosylamine:glycine ligase (ADP-forming), EC 6.3.4.13
   ATP + Glycine + 5-Phosphoribosylamine => ADP + Phosphate + H+ + GAR  (cytosol)

41. 10-Formyltetrahydrofolate:5'-phosphoribosylglycinamide, EC 2.1.2.2
   10-Formyltetrahydrofolate + GAR => H+ + Tetrahydrofolate + N-Formyl-GAR  (cytosol)

42. 5'-Phosphoribosylformylglycinamide:L-glutamine amido-ligase, EC 6.3.5.3
   H2O + ATP + L-Glutamine + N-Formyl-GAR => ADP + Phosphate + L-Glutamate + H+ + 5'-Phosphoribosylformylglycinamidine  (cytosol)

43. 2-(Formamido)-N1-(5-phosphoribosyl)acetamidine cyclo-ligase, EC 6.3.3.1
   ATP + 5'-Phosphoribosylformylglycinamidine <=> ADP + Phosphate + H+ + AIR  (cytosol)

44. XTP pyrophosphohydrolase, EC 3.6.1.19
   H2O + XTP => PPi + XMP  (cytosol)

45. ATP:nucleoside-diphosphate phosphatransferase, EC 2.7.4.6
   ATP + dIDP <=> ADP + dITP  (cytosol)

46. 2'-Deoxyinosine-5'-triphosphate pyrophosphohydrolase, EC 3.6.1.19
   H2O + dITP => PPi + dIMP  (cytosol)

47. 2',3'-Cyclic AMP 3'-nucleotidohydrolase, EC 3.1.4.16
   H2O + 2',3'-Cyclic AMP => 3'-AMP  (cytosol)

48. 3'-Adenosine monophosphate phosphohydrolase, EC 3.1.3.6
   H2O + 3'-AMP => Phosphate + H+ + Adenosine  (cytosol)

49. 1-(5'-Phosphoribosyl)-5-amino-4-imidazolecarboxamide:pyrophosphate, EC 2.4.2.7
   PRPP + 5-Amino-4-imidazolecarboxyamide => PPi + AICAR  (cytosol)

50. 2',3'-Cyclic GMP 3'-nucleotidohydrolase, EC 3.1.4.16
   H2O + 2',3'-Cyclic GMP => Gp  (cytosol)

51. Guanosine 3'-phosphate phosphohydrolase, EC 3.1.3.6
   H2O + Gp => Phosphate + H+ + Guanosine  (cytosol)

52. 2'-Deoxyguanosine 5'-triphosphate pyrophosphohydrolase, EC 3.6.1.19
   H2O + dGTP => PPi + dGMP  (cytosol)

53. 2'-Deoxyguanosine 5'-monophosphate phosphohydrolase, EC 3.1.3.5, 3.1.3.5
   H2O + dGMP => Phosphate + H+ + Deoxyguanosine  (cytosol)

54. dGTP triphosphohydrolase, EC 3.1.5.1
   H+ + Deoxyguanosine + Triphosphate => H2O + dGTP  (cytosol)

55. ATP:nucleoside-diphosphate phosphatransferase, EC 2.7.4.6
   ATP + dGDP <=> ADP + dGTP  (cytosol)

56. ATP:(d)GMP phosphotransferase, EC 2.7.4.12, 2.7.4.8
   ATP + dGMP <=> ADP + dGDP  (cytosol)

57. dATP:pyruvate O2-phosphotransferase, EC 2.7.1.40
   Phosphoenolpyruvate + dGDP => Pyruvate + dGTP  (cytosol)